# Glycerolipid metabolism - Pararhodospirillum photometricum
KEGG pathway rpm00561
Organism: Pararhodospirillum photometricum (Prokaryotes > Bacteria > Alphaproteobacteria > Pararhodospirillum)
The steps and any description are KEGG's general ones. This genome's genes are matched to them by orthology.
Only part of this genome's gene assignments is listed here.
Class: Metabolism > Lipid metabolism

Reactions:
- 1-Acyl-sn-glycerol 3-phosphate => Phosphatidate. Phosphatidate + CoA <=> 1-Acyl-sn-glycerol 3-phosphate + Acyl-CoA (R02241, EC 2.3.1.51). Catalysed by 1-acyl-sn-glycerol-3-phosphate acyltransferase: RSPPHO_01486.
- Acyl phosphate + sn-Glycerol 3-phosphate => 1-Acyl-sn-glycerol 3-phosphate. Acyl phosphate + sn-Glycerol 3-phosphate <=> 1-Acyl-sn-glycerol 3-phosphate + Orthophosphate (R12241, EC 2.3.1.275). Catalysed by acyl phosphate:glycerol-3-phosphate acyltransferase: RSPPHO_02453.
- 1,2-Diacyl-sn-glycerol => 1,2-Diacyl-3-alpha-D-glucosyl-sn-glycerol. UDP-glucose + 1,2-Diacyl-sn-glycerol <=> UDP + 1,2-Diacyl-3-alpha-D-glucosyl-sn-glycerol (R10850, EC 2.4.1.337). Catalysed by 1,2-diacylglycerol 3-alpha-glucosyltransferase/glucuronosyltransferase: RSPPHO_00472, RSPPHO_01663.
- Glycerol <=> Glycerone. Glycerol + NAD+ <=> Glycerone + NADH + H+ (R01034, EC 1.1.1.6). Catalysed by glycerol dehydrogenase: RSPPHO_02904.
- D-Glycerate => 2-Phospho-D-glycerate. D-Glycerate + ATP <=> 2-Phospho-D-glycerate + ADP (R08572, EC 2.7.1.165). Catalysed by glycerate 2-kinase: RSPPHO_01014.
- Acyl-[acyl-carrier protein] => Acyl phosphate. Acyl-[acyl-carrier protein] + Orthophosphate <=> Acyl phosphate + Acyl-carrier protein (R12240, EC 2.3.1.274). Catalysed by phosphate acyltransferase: plsX (RSPPHO_00905).
